Organism: Rattus norvegicus (translated from human by orthology)

Regulation collected from pathway and interaction resources:
1. A6J4J4 acts on [this gene product] [SPIKE; PMID 17525332]
2. A0A0G2JSI8 regulates transcription of [this gene product] [HTRIdb; PMID 20610535]
3. Foxp3 regulates transcription of [this gene product] [HTRIdb; PMID 20554955]
4. Binding partners, no direction known: Atxn1 [HPRD, SPIKE; PMID 16713569, 17145710]; Rnps1 [HINT, IntAct, Lit-BM-17, SPIKE; PMID 14729963, 17353931, 26496610, 33961781, 17145710]

Target: Gpatch8
Identifier: A0A8I6G8E6